AGORA2 Escherichia coli MS 79 10: Nucleotide salvage pathway
Organism: Escherichia coli MS 79 10
4 reactions and 4 genes.

1. Adenine Phosphoribosyltransferase, EC 2.4.2.7, 2.4.2.8
   Adenine + 5-Phospho-alpha-D-ribose 1-diphosphate → AMP + Diphosphate  (cytosol)
   Genes: HMPREF9349_RS19310

2. Guanine Phosphoribosyltransferase, EC 2.4.2.22, 2.4.2.7, 2.4.2.8
   Guanine + 5-Phospho-alpha-D-ribose 1-diphosphate → GMP + Diphosphate  (cytosol)
   Genes: HMPREF9349_RS21680 or HMPREF9349_RS02545

3. Hypoxanthine Phosphoribosyltransferase (Hypoxanthine), EC 2.4.2.8
   Hypoxanthine + 5-Phospho-alpha-D-ribose 1-diphosphate → IMP + Diphosphate  (cytosol)
   Genes: HMPREF9349_RS21680

4. uracil phosphoribosyltransferase, EC 2.4.2.9
   5-Phospho-alpha-D-ribose 1-diphosphate + uracil → Diphosphate + UMP  (cytosol)
   Genes: HMPREF9349_RS18770 and unknown gene